FMN biosynthesis in Stappia sediminis

Class: Cofactor biosynthesis. Proteins placed by automatic annotation (unreviewed entries).

Sub-pathway: FMN from riboflavin (ATP route)
Step 1 of 1: riboflavin kinase (EC 2.7.1.26); FAD synthase (EC 2.7.7.2). Genes: GR183_14650 (A0A7X3S8T7)
  riboflavin + ATP = FMN + ADP + H(+) [RHEA:14357]
  FMN + ATP + H(+) = FAD + diphosphate [RHEA:17237]
